Organism: Elizabethkingia argenteiflava. Proteins placed by automatic annotation (unreviewed entries).

Sub-pathway: 5-oxo-4,5-dihydro-2-furylacetate from catechol
Step 3 of 3: muconolactone Delta-isomerase (EC 5.3.3.4). Genes: GNY06_11130 (A0A845PXE2)
  (S)-muconolactone = (4,5-dihydro-5-oxofuran-2-yl)-acetate [RHEA:12348]

Pathway: beta-ketoadipate pathway (aromatic compound metabolism) in Elizabethkingia argenteiflava.
